Tetrahydrofolate interconversion in Natrinema hispanicum

Class: One-carbon metabolism. Proteins placed by automatic annotation (unreviewed entries).

Member: glycine hydroxymethyltransferase (EC 2.1.2.1). Genes: glyA (SAMN04488694_101308, A0A1H9YZZ5)
  (6R)-5,10-methylene-5,6,7,8-tetrahydrofolate + glycine + H2O = (6S)-5,6,7,8-tetrahydrofolate + L-serine [RHEA:15481]
Member: methylenetetrahydrofolate dehydrogenase (NADP(+)) (EC 1.5.1.5); methenyltetrahydrofolate cyclohydrolase (EC 3.5.4.9). Genes: folD (SAMN04488694_101307, A0A1G6K7J6)
  (6R)-5,10-methylene-5,6,7,8-tetrahydrofolate + NADP(+) = (6R)-5,10-methenyltetrahydrofolate + NADPH [RHEA:22812]
  (6R)-5,10-methenyltetrahydrofolate + H2O = (6R)-10-formyltetrahydrofolate + H(+) [RHEA:23700]
